One subsystem of Path2Models BMID000000140301, a genome-scale metabolic model of Borrelia recurrentis (strain A1): 2 reactions and 4 genes.
The model assigns no subsystems; reactions are grouped by the KEGG pathway of their KEGG reaction, so a group may be only a fragment of its pathway. Arrows are two-way because the pipeline did not curate directions.

1. acetyl-CoA:phosphate acetyltransferase, EC 2.3.1.8
   CoA + acetyl phosphate(2-) <=> acetyl-CoA(4-) + phosphate  (intracellular)
   Genes: BRE_593 or MetaCyc_GJIA_593_MONOMER
   KEGG R00230

2. ATP:acetate phosphotransferase, EC 2.7.2.1, 2.7.2.15
   acetyl phosphate(2-) + ADP <=> acetate + ATP  (intracellular)
   Genes: BRE_629 or MetaCyc_GJIA_629_MONOMER
   KEGG R00315

Subsystem: Taurine and hypotaurine metabolism